A KEGG organism pathway
Organism: Anastrepha obliqua (West Indian fruit fly) (Eukaryotes > Animals > Insects > Diptera)
Projected from a reference pathway through KEGG orthologs, so not all of it need apply to this organism.
Only part of this genome's gene assignments is listed here.

[Interactions and regulation (reference wiring, genes placed by orthology)]
Fadd activates 129236906 [CASP8].
129236906 [CASP8] activates Decay/Drice/129235733 [CASP7].
HtrA2 inhibits Diap2/Det.
Diap2/Det inhibits Decay/Drice/129235733 [CASP7].
Septin4 inhibits Diap2/Det.
Cyt-c-p/129247961 [CYC] activates Dark.
wgn indirectly activates bsk.
bsk indirectly activates Dark.
Dark activates 129242351 [DRONC]/129242582 [DRONC].
129242351 [DRONC]/129242582 [DRONC] activates Decay/Drice/129235733 [CASP7] and 129243444 [DCP1].
Debcl inhibits Buffy.
Buffy indirectly inhibits Dark.
grim inhibits Diap1.
Diap1 inhibits Decay/Drice/129235733 [CASP7] and 129243444 [DCP1].
Diap1 inhibits 129242351 [DRONC]/129242582 [DRONC] by ubiquitination.
129242799 [RPR] inhibits Diap1.
hid inhibits Diap1.

[Genes]
Dark (129246466): apoptotic protease-activating factor [K02084]
Fadd (129240506): FAS-associated death domain protein [K02373]
Debcl (129245339): Bcl-2-related ovarian killer protein [K02561]
129235733: caspase-3-like [K04397; EC 3.4.22.60]
Decay (129235734): caspase-3 [K04397; EC 3.4.22.60]
Drice (129242571): caspase [K04397; EC 3.4.22.60]
129236906: caspase 8 [K04398; EC 3.4.22.61]
bsk (129247772): mitogen-activated protein kinase 8/9/10 (c-Jun N-terminal kinase) [K04440; EC 2.7.11.24]
Atg6 (129235420): beclin-1-like protein [K08334]
HtrA2 (129235390): HtrA serine peptidase 2 [K08669; EC 3.4.21.108]
Det (129245132): baculoviral IAP repeat-containing protein 5 [K08731]
129247961: cytochrome c-like [K08738]
Cyt-c-p (129248469): cytochrome c-2 [K08738]
Bruce (129235505): baculoviral IAP repeat-containing protein 6 (apollon) [K10586; EC 2.3.2.23]
Diap2 (129245718): baculoviral IAP repeat-containing protein 2/3 [K16060]
Diap1 (129243098): baculoviral IAP repeat-containing protein 7/8 [K16061]
wgn (129237777): wengen [K16679]
Septin4 (129238085): septin 4 [K16943]
129243444: death caspase-1 [K20008; EC 3.4.22.-]
129242351: caspase Dronc-like [K20009; EC 3.4.22.-]
129242582: caspase Dronc-like [K20009; EC 3.4.22.-]
129242799: cell death protein rpr [K20014]
hid (129241431): cell death protein hid [K20016]
Buffy (129245334): bcl-2-related ovarian killer protein [K20017]
grim (129242155): cell death protein Grim [K20018]

This pathway is Apoptosis - multiple species - Anastrepha obliqua (West Indian fruit fly).
KEGG pathway aoq04215
Class: Cellular Processes > Cell growth and death
